Protoheme biosynthesis in Croceibacterium salegens

Class: Porphyrin-containing compound metabolism. Proteins placed by automatic annotation (unreviewed entries).

Sub-pathway: protoheme from protoporphyrin-IX
Step 1 of 1: protoporphyrin ferrochelatase (EC 4.98.1.1); coproporphyrin ferrochelatase (EC 4.99.1.9). Genes: hemH (GRI89_05610, A0A6I4SSZ2)
  heme b + 2 H(+) = protoporphyrin IX + Fe(2+) [RHEA:22584]
  Fe-coproporphyrin III + 2 H(+) = coproporphyrin III + Fe(2+) [RHEA:49572]
